Pyruvate metabolism - Comamonas aquatica
KEGG pathway caqt00620
Organism: Comamonas aquatica (Prokaryotes > Bacteria > Betaproteobacteria > Comamonas)
Derived from the reference map by orthology, which does not show that the pathway is active here.
Class: Metabolism > Carbohydrate metabolism

[Pyruvate oxidation, pyruvate => acetyl-CoA (module M00307, complete in this genome)]
1. Pyruvate + Thiamin diphosphate => 2-(alpha-Hydroxyethyl)thiamine diphosphate. Pyruvate + Thiamin diphosphate <=> 2-(alpha-Hydroxyethyl)thiamine diphosphate + CO2 (R00014, EC 1.2.4.1). Catalysed by pyruvate dehydrogenase E1 component: aceE (KAQ61_07585).
2. 2-(alpha-Hydroxyethyl)thiamine diphosphate + Enzyme N6-(lipoyl)lysine <=> [Dihydrolipoyllysine-residue acetyltransferase] S-acetyldihydrolipoyllysine + Thiamin diphosphate (R03270, EC 1.2.4.1). Catalysed by pyruvate dehydrogenase E1 component: aceE.
3. [Dihydrolipoyllysine-residue acetyltransferase] S-acetyldihydrolipoyllysine <=> Acetyl-CoA + Enzyme N6-(dihydrolipoyl)lysine. Acetyl-CoA + Enzyme N6-(dihydrolipoyl)lysine <=> CoA + [Dihydrolipoyllysine-residue acetyltransferase] S-acetyldihydrolipoyllysine (R02569, EC 2.3.1.12). Catalysed by pyruvate dehydrogenase E2 component (dihydrolipoyllysine-residue acetyltransferase): aceF (KAQ61_07580).
Alternative to steps 1-3: Pyruvate => Acetyl-CoA. Pyruvate + CoA + NAD+ <=> Acetyl-CoA + CO2 + NADH + H+ (R00209, EC 1.2.1.104). Catalysed by pyruvate dehydrogenase E1 component: aceE; dihydrolipoyl dehydrogenase: KAQ61_13015, lpdA (KAQ61_07575), lpdA (KAQ61_07675); pyruvate dehydrogenase E2 component (dihydrolipoyllysine-residue acetyltransferase): aceF.
4. Enzyme N6-(dihydrolipoyl)lysine <=> Enzyme N6-(lipoyl)lysine. Enzyme N6-(dihydrolipoyl)lysine + NAD+ <=> Enzyme N6-(lipoyl)lysine + NADH + H+ (R07618, EC 1.8.1.4). Catalysed by dihydrolipoyl dehydrogenase: KAQ61_13015, lpdA.

[Phosphate acetyltransferase-acetate kinase pathway, acetyl-CoA => acetate (module M00579, complete in this genome)]
1. Acetyl-CoA <=> Acetyl phosphate. Acetyl-CoA + Orthophosphate <=> CoA + Acetyl phosphate (R00230, EC 2.3.1.8). Catalysed by phosphate acetyltransferase: KAQ61_14655.
2. Acetyl phosphate <=> Acetate. ATP + Acetate <=> ADP + Acetyl phosphate (R00315, EC 2.7.2.1). Catalysed by acetate kinase: KAQ61_14650.

[CAM (Crassulacean acid metabolism), dark (module M00168, complete in this genome)]
1. Phosphoenolpyruvate + CO2 => Oxaloacetate. Orthophosphate + Oxaloacetate <=> H2O + Phosphoenolpyruvate + CO2 (R00345, EC 4.1.1.31). Catalysed by phosphoenolpyruvate carboxylase: ppc (KAQ61_10995).
2. Oxaloacetate <=> (S)-Malate. (S)-Malate + NAD+ <=> Oxaloacetate + NADH + H+ (R00342, EC 1.1.1.37). Catalysed by malate dehydrogenase: KAQ61_03610.

[Further reactions]
(S)-Malate <=> Pyruvate + CO2. (S)-Malate + NADP+ <=> Pyruvate + CO2 + NADPH + H+ (R00216, EC 1.1.1.40). Catalysed by malate dehydrogenase (oxaloacetate-decarboxylating)(NADP+): KAQ61_11495, KAQ61_16325.
Pyruvate <=> Phosphoenolpyruvate. ATP + Pyruvate + H2O <=> AMP + Phosphoenolpyruvate + Orthophosphate (R00199, EC 2.7.9.2). Catalysed by pyruvate, water dikinase: ppsA (KAQ61_03035).
Phosphoenolpyruvate => Pyruvate. ATP + Pyruvate <=> ADP + Phosphoenolpyruvate (R00200, EC 2.7.1.40). Catalysed by pyruvate kinase: pyk (KAQ61_15920).
Acetate <=> Acetyl adenylate. ATP + Acetate <=> Diphosphate + Acetyl adenylate (R00316, EC 6.2.1.1). Catalysed by acetyl-CoA synthetase: acs (KAQ61_09880).
Acetyl adenylate <=> Acetyl-CoA. Acetyl adenylate + CoA <=> AMP + Acetyl-CoA (R00236, EC 6.2.1.1). Catalysed by acetyl-CoA synthetase: acs.
Acetyl-CoA => Acetoacetyl-CoA. 2 Acetyl-CoA <=> CoA + Acetoacetyl-CoA (R00238, EC 2.3.1.9). Catalysed by acetyl-CoA C-acetyltransferase: KAQ61_13455, KAQ61_16730, KAQ61_00295, KAQ61_06710, KAQ61_09595.
Acetyl-CoA => (S)-Malate. (S)-Malate + CoA <=> Acetyl-CoA + H2O + Glyoxylate (R00472, EC 2.3.3.9). Catalysed by malate synthase: KAQ61_15665.
Acetate <=> Acetyl-CoA. Succinyl-CoA + Acetate <=> Acetyl-CoA + Succinate (R10343, EC 2.8.3.18). Catalysed by succinyl-CoA:acetate CoA-transferase: KAQ61_16850, KAQ61_17120.
Acetyl-CoA => Malonyl-CoA. ATP + Acetyl-CoA + HCO3- <=> ADP + Orthophosphate + Malonyl-CoA (R00742, EC 6.4.1.2). Catalysed by acetyl-CoA carboxylase, biotin carboxylase subunit: accC (KAQ61_01840); acetyl-CoA carboxylase carboxyl transferase subunit alpha: KAQ61_10440; acetyl-CoA carboxylase carboxyl transferase subunit beta: KAQ61_02090; acetyl-CoA carboxylase biotin carboxyl carrier protein: KAQ61_01835; acetyl-CoA/propionyl-CoA/long-chain acyl-CoA carboxylase, biotin carboxylase, biotin carboxyl carrier protein: KAQ61_04700.
Acetyl-CoA => alpha-Isopropylmalate. alpha-Isopropylmalate + CoA <=> Acetyl-CoA + 3-Methyl-2-oxobutanoic acid + H2O (R01213, EC 2.3.3.13). Catalysed by 2-isopropylmalate synthase: leuA (KAQ61_04345).
(R)-Lactate => Pyruvate. (R)-Lactate + 2 Ferricytochrome c <=> Pyruvate + 2 Ferrocytochrome c + 2 H+ (R00197, EC 1.1.2.4). Catalysed by D-lactate dehydrogenase (cytochrome): KAQ61_16785.
Phosphoenolpyruvate => Pyruvate. Nucleoside triphosphate + Pyruvate <=> NDP + Phosphoenolpyruvate (R02320, EC 2.7.1.40). Catalysed by pyruvate kinase: pyk.
Oxaloacetate <=> Phosphoenolpyruvate. GTP + Oxaloacetate <=> GDP + Phosphoenolpyruvate + CO2 (R00431, EC 4.1.1.32). Catalysed by phosphoenolpyruvate carboxykinase (GTP): KAQ61_16965.
Oxaloacetate <=> Phosphoenolpyruvate. ITP + Oxaloacetate <=> IDP + Phosphoenolpyruvate + CO2 (R00726, EC 4.1.1.32). Catalysed by phosphoenolpyruvate carboxykinase (GTP): KAQ61_16965.
(S)-Malate <=> Fumarate. (S)-Malate <=> Fumarate + H2O (R01082, EC 4.2.1.2). Catalysed by fumarate hydratase, class I: KAQ61_04055; fumarate hydratase, class II: fumC (KAQ61_04050).
(S)-Malate <=> Oxaloacetate. (S)-Malate + FAD <=> Oxaloacetate + FADH2 (R01257, EC 1.1.5.4). Catalysed by malate dehydrogenase (quinone): mqo (KAQ61_11230).
(S)-Lactate => Pyruvate. (S)-Lactate + 2 Ferricytochrome c <=> Pyruvate + 2 Ferrocytochrome c + 2 H+ (R00196, EC 1.1.2.3). Catalysed by L-lactate dehydrogenase (cytochrome): KAQ61_13255, lldD (KAQ61_13275).
(S)-Lactate <=> Pyruvate. (S)-Lactate + NAD+ <=> Pyruvate + NADH + H+ (R00703, EC 1.1.1.27). Catalysed by L-lactate dehydrogenase: KAQ61_16910.
Ethanol <=> Acetaldehyde. Ethanol + NADP+ <=> Acetaldehyde + NADPH + H+ (R00746, EC 1.1.1.2). Catalysed by alcohol dehydrogenase (NADP+): KAQ61_17090.
Acetaldehyde <=> Acetate. Acetaldehyde + NADP+ + H2O <=> Acetate + NADPH + H+ (R00711, EC 1.2.1.-). Catalysed by aldehyde dehydrogenase: KAQ61_13830.
Ethanol <=> Acetaldehyde. Ethanol + NAD+ <=> Acetaldehyde + NADH + H+ (R00754, EC 1.1.1.1). Catalysed by S-(hydroxymethyl)glutathione dehydrogenase / alcohol dehydrogenase: KAQ61_10750, KAQ61_11745.
(R)-S-Lactoylglutathione => (R)-Lactate. (R)-S-Lactoylglutathione + H2O <=> Glutathione + (R)-Lactate (R01736, EC 3.1.2.6). Catalysed by hydroxyacylglutathione hydrolase: KAQ61_16895, gloB (KAQ61_10285).
(R)-Lactaldehyde <=> Methylglyoxal. (R)-Lactaldehyde + NAD+ <=> Methylglyoxal + NADH + H+ (R02527, EC 1.1.1.79). Catalysed by glyoxylate/hydroxypyruvate reductase: KAQ61_00035.
(R)-S-Lactoylglutathione <=> Methylglyoxal. (R)-S-Lactoylglutathione <=> Glutathione + Methylglyoxal (R02530, EC 4.4.1.5). Catalysed by lactoylglutathione lyase: gloA (KAQ61_07015), KAQ61_07430.

[Other genes on the map]
KAQ61_05000: D-glycerate dehydrogenase [K00090; EC 1.1.1.79, 1.1.1.81, 1.1.1.215]

[Compounds on the reference map, across all species]
Pyruvate; Acetyl-CoA; Acetate; Oxaloacetate; Succinate; Formate; Thiamin diphosphate; Phosphoenolpyruvate; Malonyl-CoA; Acetaldehyde; Fumarate; (S)-Malate; (S)-Lactate; Acetyl phosphate; (R)-Lactate; Acetoacetyl-CoA; (S)-Lactaldehyde; Ethanol; Methylglyoxal; (R)-Lactaldehyde; (R)-2-Hydroxybutane-1,2,4-tricarboxylate; (R)-2-Ethylmalate; alpha-Isopropylmalate; Acetylenedicarboxylate; (R)-S-Lactoylglutathione; 2-Hydroxyethylenedicarboxylate; 2-(alpha-Hydroxyethyl)thiamine diphosphate; Acetyl adenylate; 2-Propylmalate; Enzyme N6-(lipoyl)lysine; Enzyme N6-(dihydrolipoyl)lysine; [Dihydrolipoyllysine-residue acetyltransferase] S-acetyldihydrolipoyllysine

[Modules complete in this genome]
Phosphate acetyltransferase-acetate kinase pathway, acetyl-CoA => acetate (M00579)
CAM (Crassulacean acid metabolism), dark (M00168)
Pyruvate oxidation, pyruvate => acetyl-CoA (M00307)

[Related pathways]
Glycolysis / Gluconeogenesis; Citrate cycle (TCA cycle); Fatty acid biosynthesis; Alanine, aspartate and glutamate metabolism; Glycine, serine and threonine metabolism; Valine, leucine and isoleucine biosynthesis; Lysine biosynthesis; Glyoxylate and dicarboxylate metabolism; Propanoate metabolism; Butanoate metabolism; Nicotinate and nicotinamide metabolism
